EMBL GEMs Staphylococcus massiliensis CCUG 55927: Purine metabolism
Organism: Staphylococcus massiliensis CCUG 55927
4 reactions and 3 genes.
The model file names no subsystems; reactions are grouped by the subsystem or pathway that their identifiers have in BiGG, VMH, KEGG or MetaCyc, so a group may be only a fragment of its pathway.

reaction | equation | compartment | EC | gene rule | PMID
ALLTNt2r: Allantoin transport in via proton symport | Allantoin [extracellular space] + H+ [extracellular space] <=> Allantoin [cytosol] + H+ [cytosol] | several | - | WP_009384110.1 | -
DADNK: Deoxyadenosine kinase | ATP + Deoxyadenosine => ADP + DAMP + H+ | cytosol | 2.7.1.76 | WP_009383861.1 | -
DGNSK: Deoxyguanosine kinase | ATP + Deoxyguanosine => ADP + DGMP + H+ | cytosol | 2.7.1.113, 2.7.1.145, 2.7.1.74 | - | -
NDPK9: Nucleoside diphosphate kinase  ATPIDP | ATP + IDP => ADP + ITP | cytosol | 2.7.4.6 | WP_009382427.1 | -

Genes: WP_009384110.1, WP_009383861.1, WP_009382427.1